NAD(+) biosynthesis in Marinobacter orientalis

Class: Cofactor biosynthesis. Proteins placed by automatic annotation (unreviewed entries).

Sub-pathway: iminoaspartate from L-aspartate (oxidase route)
Step 1 of 1: L-aspartate oxidase (EC 1.4.3.16). Genes: nadB (HIU99_11155, A0A7Y0RDC2)
  L-aspartate + O2 = iminosuccinate + H2O2 [RHEA:25876]

Sub-pathway: nicotinate D-ribonucleotide from nicotinate
Step 1 of 1: nicotinate phosphoribosyltransferase (EC 6.3.4.21). Genes: HIU99_09870 (A0A7Y0RCW1), HIU99_12995 (A0A7Y0WT89)
  5-phospho-alpha-D-ribose 1-diphosphate + nicotinate + ATP + H2O = nicotinate beta-D-ribonucleotide + ADP + phosphate + diphosphate [RHEA:36163]

Sub-pathway: quinolinate from iminoaspartate
Step 1 of 1: quinolinate synthase (EC 2.5.1.72). Genes: nadA (HIU99_09590, A0A7Y0WSI1)
  iminosuccinate + dihydroxyacetone phosphate = quinolinate + phosphate + 2 H2O + H(+) [RHEA:25888]

Sub-pathway: nicotinate D-ribonucleotide from quinolinate
Step 1 of 1: nicotinate-nucleotide diphosphorylase (carboxylating) (EC 2.4.2.19). Genes: HIU99_17465 (A0A7Y0RFP2)
  nicotinate beta-D-ribonucleotide + CO2 + diphosphate = quinolinate + 5-phospho-alpha-D-ribose 1-diphosphate + 2 H(+) [RHEA:12733]

Sub-pathway: deamido-NAD(+) from nicotinate D-ribonucleotide
Step 1 of 1: nicotinate-nucleotide adenylyltransferase (EC 2.7.7.18). Genes: nadD (HIU99_10690, A0A7Y0RD58)
  nicotinate beta-D-ribonucleotide + ATP + H(+) = deamido-NAD(+) + diphosphate [RHEA:22860]

Sub-pathway: NAD(+) from deamido-NAD(+) (L-Gln route)
Step 1 of 1: NAD(+) synthase (glutamine-hydrolyzing) (EC 6.3.5.1). Genes: nadE (HIU99_18240, A0A7Y0RFY3)
  deamido-NAD(+) + L-glutamine + ATP + H2O = L-glutamate + AMP + diphosphate + NAD(+) + H(+) [RHEA:24384]
